Organism: Equus caballus

Ligands in cell-cell communication lists:
- APOC1: listed by ConnectomeDB2025; inferred from the human pair; PMID 10024503
- APOE: listed by ConnectomeDB2025; inferred from the human pair; PMID 12167620
- CLU (Clusterin): listed by ConnectomeDB2025; inferred from the human pair; PMID 24381170
- LPL: listed by ConnectomeDB2025; inferred from the human pair; PMID 7592875
- PLAU: listed by ConnectomeDB2025; inferred from the human pair; PMID 7592875
- RELN: listed by ConnectomeDB2025; inferred from the human pair; PMID 10571240, 10571241, 12899622
- SERPINE1: listed by ConnectomeDB2025; inferred from the human pair; PMID 7592875
- TFPI: listed by ConnectomeDB2025; inferred from the human pair; PMID 11278667
- THBS1: listed by ConnectomeDB2025; inferred from the human pair; PMID 18946489

Receptor: VLDLR